Organism: Jaculus jaculus. Proteins placed by automatic annotation (unreviewed entries).

Sub-pathway: (S)-allantoin from urate
Step 1 of 3: factor independent urate hydroxylase (EC 1.7.3.3). Genes: LOC101604628 (A0A8C5K5Y1)
  urate + O2 + H2O = 5-hydroxyisourate + H2O2 [RHEA:21368]
Step 3 of 3: 2-oxo-4-hydroxy-4-carboxy-5-ureidoimidazoline decarboxylase (EC 4.1.1.97). Genes: Urad (A0A8C5LIB5)
  5-hydroxy-2-oxo-4-ureido-2,5-dihydro-1H-imidazole-5-carboxylate + H(+) = (S)-allantoin + CO2 [RHEA:26301]

Pathway: urate degradation (purine metabolism) in Jaculus jaculus.
